# Protein homeostasis > autophagy > phagophore expansion > ATG8-phosphatidylethanolamine conjugation system > ATG8-conjugation E2 protein (ATG3)

Organism: Salvia bowleyana
Source: MapMan bin assignment (PLAZA 5.0)

Genes assigned to this bin (2):
- SalBow2G0135
- SalBow1G3743

Identifier: 19.3.3.4.3
Parent bin: Protein homeostasis > autophagy > phagophore expansion > ATG8-phosphatidylethanolamine conjugation system
